Lipid A biosynthesis in Rhodoplanes Z2-YC6860

Genome GCF_001579845.1 (Alphaproteobacteria); 9 of 9 orthologous groups present.

- LpxA, Acyl-[acyl carrier protein]--UDP-N-acetylglucosamine O-acyltransferase (COG1043; EC 2.3.1.129): RHPLAN_RS21135 (WP_068021576.1, 272 aa)
- LpxC, UDP-3-O-acyl-N-acetylglucosamine deacetylase (COG0774; EC 3.5.1.108): RHPLAN_RS31405 (WP_068026874.1, 323 aa)
- LpxD, UDP-3-O-[3-hydroxymyristoyl] glucosamine N-acyltransferase (COG1044; EC 2.3.1.191): RHPLAN_RS18880 (WP_068020789.1, 341 aa), RHPLAN_RS25915 (WP_068024094.1, 215 aa)
- LpxB, Lipid A disaccharide synthetase (COG0763; EC 2.4.1.182): RHPLAN_RS21145 (WP_084245295.1, 412 aa)
- LpxK, Tetraacyldisaccharide-1-P 4'-kinase (Lipid A 4'-kinase) (COG1663; EC 2.7.1.130): RHPLAN_RS08125 (WP_068015802.1, 332 aa)
- KdsA, 3-deoxy-D-manno-octulosonic acid (KDO) 8-phosphate synthase (COG2877; EC 2.5.1.55): RHPLAN_RS21280 (WP_068021633.1, 288 aa)
- KdsB, CMP-2-keto-3-deoxyoctulosonic acid synthetase (COG1212; EC 2.7.7.38): RHPLAN_RS36065 (WP_068029239.1, 245 aa)
- KdtA, 3-deoxy-D-manno-octulosonic-acid transferase (COG1519; EC 2.4.99.12;EC 2.4.99.13): RHPLAN_RS08120 (WP_157100133.1, 435 aa)
- LpxP, Palmitoleoyl-ACP: Kdo2-lipid-IV acyltransferase (COG1560; EC 2.3.1.242): RHPLAN_RS03495 (WP_198164692.1, 310 aa), RHPLAN_RS17275 (WP_237180169.1, 309 aa), RHPLAN_RS25150 (WP_068023646.1, 307 aa)
